# Protein biosynthesis > mRNA quality control > NGD No-Go Decay > peptidyl-tRNA hydrolase (VMS1)

Organism: Cenchrus purpureus
Source: MapMan bin assignment (PLAZA 5.0)

Genes assigned to this bin (2):
- GWHGAORA062753
- GWHGAORA021773

Identifier: 17.3.3.3
Parent bin: Protein biosynthesis > mRNA quality control > NGD No-Go Decay
